# Protein biosynthesis > ribosome biogenesis > small ribosomal subunit (SSU) > SSU processome > pre-40S ribosomal subunit nuclear assembly > assembly factor (SWA3/RH36)

Organism: Ceratophyllum demersum
Source: MapMan bin assignment (PLAZA 5.0)

Genes assigned to this bin (1):
- CDE08G1298

Identifier: 17.1.3.2.1.14
Parent bin: Protein biosynthesis > ribosome biogenesis > small ribosomal subunit (SSU) > SSU processome > pre-40S ribosomal subunit nuclear assembly
